Carbohydrate-active enzymes of one genome, by CAZy family (locus or protein name [GenBank protein]).
Glycoside Hydrolases (GH) in 18 proteins; GlycosylTransferases (GT) in 20 proteins; Carbohydrate Esterases (CE) in 2 proteins; Auxiliary Activitys (AA) in 1 proteins; Carbohydrate-Binding Modules (CBM) in 5 proteins

GH3 (2): F3Y03_06430 [QHV82579.1]; F3Y03_00295 [QHV81596.1]
GH18 (3): F3Y03_02045 (fragment) [QHV81875.1]; F3Y03_04120 [QHV82201.1]; F3Y03_02850 [QHV82003.1]
GH18+CBM5+CBM5 (1): F3Y03_01485 [QHV81779.1]
GH20 (2): F3Y03_08040 (fragment) [QHV82843.1]; F3Y03_08045 (fragment) [QHV83144.1]
GH23 (1): F3Y03_06045 [QHV82514.1]
GH33 (1): F3Y03_06040 [QHV82513.1]
GH73 (1): F3Y03_07215 [QHV82708.1]
GH77 (1): F3Y03_06155 (MalQ) [QHV82534.1]
GH102 (1): F3Y03_09575 [QHV83089.1]
GHnc (2): F3Y03_08610 [QHV82937.1]; F3Y03_08875 [QHV82979.1]
GT2 (6): F3Y03_06730 [QHV82627.1]; F3Y03_02330 [QHV81920.1]; F3Y03_01035 [QHV81710.1]; F3Y03_01930 [QHV81855.1]; F3Y03_01030 [QHV81709.1]; F3Y03_06835 [QHV82642.1]
GT4 (6): F3Y03_01025 [QHV81708.1]; F3Y03_07270 [QHV82719.1]; F3Y03_03765 (fragment) [QHV82145.1]; F3Y03_06705 [QHV82622.1]; F3Y03_01060 [QHV81715.1]; F3Y03_06685 [QHV82619.1]
GT5 (1): F3Y03_06145 (GlgA) [QHV82532.1]
GT8 (1): F3Y03_07260 (fragment) [QHV82717.1]
GT19 (1): F3Y03_06415 (LpxB) [QHV82576.1]
GT28 (1): F3Y03_00940 (MurG) [QHV81696.1]
GT30 (1): F3Y03_06455 [QHV82583.1]
GT35 (1): F3Y03_06150 [QHV82533.1]
GT119 (1): F3Y03_01940 (FtsW) [QHV81857.1]
GT121 (1): F3Y03_07255 [QHV82716.1]
CE9 (1): F3Y03_07630 (NagA) [QHV82777.1]
CE11 (1): F3Y03_03365 [QHV82086.1]
AA10+CBM5 (1): F3Y03_00925 (fragment) [QHV81694.1]
CBM5+CBM5+GH18 (1): F3Y03_02040 (fragment) [QHV81874.1]
CBM48+GH13 (2): F3Y03_06125 (PulA) [QHV82528.1]; F3Y03_06130 (GlgB) [QHV82529.1]

Together, these records describe Francisella tularensis subsp. holarctica B-8364.